Glycolysis in Chryseobacterium caeni DSM 17710
Subsystem of EMBL GEMs Chryseobacterium caeni DSM 17710, a genome-scale metabolic model of Chryseobacterium caeni DSM 17710. It holds 3 reactions and 1 gene.
The model file names no subsystems; reactions are grouped by the subsystem or pathway that their identifiers have in BiGG, VMH, KEGG or MetaCyc, so a group may be only a fragment of its pathway.

- ATP + 2 H+ + 2-Dehydro-D-gluconate → ADP + 6-Phospho-2-dehydro-D-gluconate in the cytosol. Dehydrogluconokinase (EC 2.7.1.13), no gene assigned.
- Nicotinamide adenine dinucleotide phosphate - reduced + 6-Phospho-2-dehydro-D-gluconate ⇌ 6-Phospho-D-gluconate + 2 H+ + Nicotinamide adenine dinucleotide phosphate in the cytosol. Phosphogluconate 2 dehydrogenase (EC 1.1.1.43), encoded by WP_027382626.1.
- Flavin adenine dinucleotide oxidized [cytosol] + D-Gluconate [periplasm] ⇌ Flavin adenine dinucleotide reduced [cytosol] + 2-Dehydro-D-gluconate [periplasm]. GADktpp (EC 1.1.99.3), no gene assigned.